# Arachidonic acid metabolism - Prosopis cineraria
KEGG pathway pcin00590
Organism: Prosopis cineraria (Eukaryotes > Plants > Eudicots > Pea family)
Genes are placed on KEGG's reference pathway by orthology. The organism may not use every step.
Class: Metabolism > Lipid metabolism

Reactions
* Phosphatidylcholine <=> Arachidonate. Phosphatidylcholine + H2O <=> 1-Acyl-sn-glycero-3-phosphocholine + Arachidonate (R01317, EC 3.1.1.4). Catalysed by secretory phospholipase A2: 129292330; TAG lipase / steryl ester hydrolase / phospholipase A2 / LPA acyltransferase: 129295584, 129288683.
* Prostaglandin H2 <=> Prostaglandin E2 (R02265, EC 5.3.99.3). Catalysed by microsomal prostaglandin-E synthase 2: 129319879, 129301842.
* Prostaglandin E2 => Prostaglandin F2alpha. Prostaglandin F2alpha + NADP+ <=> Prostaglandin E2 + NADPH + H+ (R02581, EC 1.1.1.184, 1.1.1.189). Catalysed by carbonyl reductase 1: 129320457, 129307859, 129298028, 129300169, 129314876.
* Leukotriene A4 => Leukotriene B4. Leukotriene A4 + H2O <=> Leukotriene B4 (R03057, EC 3.3.2.6). Catalysed by leukotriene-A4 hydrolase: 129292792.
* Leukotriene C4 => Leukotriene D4. Leukotriene C4 + H2O <=> Leukotriene D4 + L-Glutamate (R09875, EC 3.4.19.14). Catalysed by gamma-glutamyltranspeptidase / glutathione hydrolase / leukotriene-C4 hydrolase: 129320398, 129308003.
